One subsystem of AGORA2 Bacteroides uniformis ERR2230106, a genome-scale metabolic model of Bacteroides uniformis ERR2230106, version 2.01: 12 reactions and 12 genes.

reaction | equation | compartment | EC | gene rule | PMID
3,4-Dihydroxy-2-butanone-4-phosphate synthase | D-ribulose 5-phosphate(2-) => 3,4-dihydroxy-2-butanone 4-phosphate + Formate + H+ | cytosol | 4.1.99.12 | (ERR2230106.contigs.RAST.CDS.1493 or ERR2230106.contigs.RAST.CDS.3857) and (ERR2230106.contigs.RAST.CDS.3857 or ERR2230106.contigs.RAST.CDS.1493) | -
riboflavin synthase | 4-(1-D-Ribitylamino)-5-aminouracil + 3,4-dihydroxy-2-butanone 4-phosphate => 6,7-Dimethyl-8-(1-D-ribityl)lumazine + 2 H2O + phosphate | cytosol | 2.5.1.9 | ERR2230106.contigs.RAST.CDS.2810 | -
riboflavin synthase | 2 6,7-Dimethyl-8-(1-D-ribityl)lumazine => 4-(1-D-Ribitylamino)-5-aminouracil + Riboflavin | cytosol | 2.5.1.9 | ERR2230106.contigs.RAST.CDS.717 | -
Riboflavin Kinase | ATP + Riboflavin => ADP + FMN + H+ | cytosol | 2.7.1.26 | ERR2230106.contigs.RAST.CDS.3975 and ERR2230106.contigs.RAST.CDS.3975 | -
FMN Adenylyltransferase | ATP + FMN + H+ => FAD + Diphosphate | cytosol | 2.7.7.2 | ERR2230106.contigs.RAST.CDS.3975 and ERR2230106.contigs.RAST.CDS.3975 | -
Ferroxidase | 4 Fe2+ + 4 H+ + O2 => 4 Fe3+ + 2 H2O | cytosol | 1.16.3.1 | ERR2230106.contigs.RAST.CDS.3657 | -
GTP cyclohydrolase II | GTP + 3 H2O => 2,5-Diamino-6-hydroxy-4-(5-phosphoribosylamino)-pyrimidine + Formate + 2 H+ + Diphosphate | cytosol | 3.5.4.25 | ERR2230106.contigs.RAST.CDS.1493 or ERR2230106.contigs.RAST.CDS.3857 | -
diaminohydroxyphosphoribosylaminopyrimidine deaminase | 2,5-Diamino-6-hydroxy-4-(5-phosphoribosylamino)-pyrimidine + H2O + H+ => 5-Amino-6-(5-phosphoribosylamino)uracil + Ammonium | cytosol | 3.5.4.26 | ERR2230106.contigs.RAST.CDS.1393 and ERR2230106.contigs.RAST.CDS.1393 | -
5-amino-6-(5-phosphoribosylamino)uracil reductase | 5-Amino-6-(5-phosphoribosylamino)uracil + H+ + NADPH => 5-Amino-6-(5-phosphoribitylamino)uracil + NADP+ | cytosol | 1.1.1.193 | ERR2230106.contigs.RAST.CDS.1393 | -
pyrimidine phosphatase | 5-Amino-6-(5-phosphoribitylamino)uracil + H2O => 4-(1-D-Ribitylamino)-5-aminouracil + phosphate | cytosol | 3.1.3.- | - | -
GTP diphosphokinase | ATP + GTP => AMP + Guanosine 3-diphosphate 5-triphosphate + H+ | cytosol | 2.7.6.5 | ERR2230106.contigs.RAST.CDS.2043 or ERR2230106.contigs.RAST.CDS.149 | -
5-Nucleotidase (dTMP) | H2O + NMN => phosphate + N-Ribosylnicotinamide | cytosol | 3.1.3.35, 3.1.3.5, 3.1.3.89 | ERR2230106.contigs.RAST.CDS.1439 or ERR2230106.contigs.RAST.CDS.1120 or ERR2230106.contigs.RAST.CDS.1440 | -

Subsystem: Vitamin B2 metabolism